A KEGG organism pathway
Organism: Paracoccus zhejiangensis (Prokaryotes > Bacteria > Alphaproteobacteria > Paracoccus)
Projected from a reference pathway through KEGG orthologs, so not all of it need apply to this organism.

## Genes
* rpoB (CX676_09020): DNA-directed RNA polymerase subunit beta [K03043; EC 2.7.7.6]
* rpoC (CX676_09015): DNA-directed RNA polymerase subunit beta' [K03046; EC 2.7.7.6]
* CX676_19120: DNA-directed RNA polymerase subunit alpha [K03040; EC 2.7.7.6]
* CX676_08095: DNA-directed RNA polymerase subunit omega [K03060; EC 2.7.7.6]

The pathway described above: RNA polymerase - Paracoccus zhejiangensis
KEGG pathway pzh03020
Class: Genetic Information Processing > Transcription
